Glutamate metabolism in Campylobacter jejuni CJM1cam
Subsystem of AGORA2 Campylobacter jejuni CJM1cam, a genome-scale metabolic model of Campylobacter jejuni CJM1cam, version 2.01. It holds 6 reactions and 5 genes.

- D-Glutamate ⇌ L-glutamate in the cytosol. glutamate racemase (EC 5.1.1.3), encoded by Campylobacter_jejuni_CJM1cam__.RAST.CDS.1557.
- 2-Oxoglutarate + L-alanine ⇌ L-glutamate + Pyruvate in the cytosol. L-Alanine Transaminase (EC 2.6.1.2), no gene assigned.
- ATP + L-glutamate + Ammonium → ADP + L-glutamine + H+ + phosphate in the cytosol. Glutamine Synthetase (EC 6.3.1.2), encoded by Campylobacter_jejuni_CJM1cam__.RAST.CDS.669.
- 2 L-glutamate + NADP+ ⇌ 2-Oxoglutarate + L-glutamine + H+ + NADPH in the cytosol. L-Glutamate:NADP+ oxidoreductase (transaminating) (EC 1.4.1.13), encoded by Campylobacter_jejuni_CJM1cam__.RAST.CDS.7 and Campylobacter_jejuni_CJM1cam__.RAST.CDS.8.
- 1-Pyrroline-5-carboxylate + 2 H2O + NAD+ → L-glutamate + H+ + NADH in the cytosol. 1-pyrroline-5-carboxylate dehydrogenase (EC 1.5.1.12), encoded by Campylobacter_jejuni_CJM1cam__.RAST.CDS.1413.
- L-Glutamate 5-semialdehyde + H2O + NAD+ → L-glutamate + 2 H+ + NADH in the cytosol. 1-pyrroline-5-carboxylate dehydrogenase (EC 1.5.1.12), encoded by Campylobacter_jejuni_CJM1cam__.RAST.CDS.1413.